# RNA processing > mRNA sequestration > mRNA-binding regulatory factor (UBP1)

Organism: Miscanthus sinensis
Source: MapMan bin assignment (PLAZA 5.0)

Genes assigned to this bin (4):
- Misin07G239600
- Misin09G185800
- Misin10G158500
- Misin13G175900

Identifier: 16.8.3
Parent bin: RNA processing > mRNA sequestration
